AMP biosynthesis via de novo pathway in Geoalkalibacter ferrihydriticus DSM 17813

Class: Purine metabolism. Proteins placed by automatic annotation (unreviewed entries).

Sub-pathway: AMP from IMP
Step 1 of 2: adenylosuccinate synthase (EC 6.3.4.4). Genes: purA (GFER_12945, A0A0C2HMI5)
  IMP + L-aspartate + GTP = N(6)-(1,2-dicarboxyethyl)-AMP + GDP + phosphate + 2 H(+) [RHEA:15753]
Step 2 of 2: adenylosuccinate lyase (EC 4.3.2.2). Genes: GFER_16540 (A0A0C2HF02)
  N(6)-(1,2-dicarboxyethyl)-AMP = fumarate + AMP [RHEA:16853]
  (2S)-2-[5-amino-1-(5-phospho-beta-D-ribosyl)imidazole-4-carboxamido]succinate = 5-amino-1-(5-phospho-beta-D-ribosyl)imidazole-4-carboxamide + fumarate [RHEA:23920]
